# Protein biosynthesis > mRNA quality control > NMD Nonsense-Mediated Decay > SMG1C protein kinase complex > component SMG9

Organism: Zea mays
Source: MapMan bin assignment (PLAZA 5.0)

Genes assigned to this bin (2):
- LOC100276590 (uncharacterized LOC100276590)
- Zm00001eb392200

Identifier: 17.3.2.2.3
Parent bin: Protein biosynthesis > mRNA quality control > NMD Nonsense-Mediated Decay > SMG1C protein kinase complex
